AMP biosynthesis via de novo pathway in Streptococcus pneumoniae R6

Class: Purine metabolism. Proteins placed by automatic annotation (unreviewed entries).

Sub-pathway: AMP from IMP
Step 2 of 2: adenylosuccinate lyase (EC 4.3.2.2). Genes: purB (spr0056, Q8DRL7)
  (2S)-2-[5-amino-1-(5-phospho-beta-D-ribosyl)imidazole-4-carboxamido]succinate = 5-amino-1-(5-phospho-beta-D-ribosyl)imidazole-4-carboxamide + fumarate [RHEA:23920]
  N(6)-(1,2-dicarboxyethyl)-AMP = fumarate + AMP [RHEA:16853]
